Vibrio-natriegens-ATCC_14048-M9 (27410/27410-2020-group-project-group-7_vibrio-natriegens): Fatty Acid Degradation
Organism: Vibrio natriegens NBRC 15636 = ATCC 14048 = DSM 759
3 reactions and 5 genes.
The model file names no subsystems; reactions are grouped by the subsystem or pathway that their identifiers have in BiGG, VMH, KEGG or MetaCyc, so a group may be only a fragment of its pathway.

reaction | equation | compartment | EC | gene rule | PMID
Acyl-CoA dehydrogenase (butanoyl-CoA) | Crotonoyl-CoA + H+ + NADH -> Butanoyl-CoA + NAD+ | cytosol | 1.3.99.2 | WP_020333787.1 or WP_020336012.1 | -
Acyl-CoA dehydrogenase (hexanoyl-CoA) | H+ + Trans-Hex-2-enoyl-CoA + NADH -> Hexanoyl-CoA (n-C6:0CoA) + NAD+ | cytosol | 1.3.1.44 | WP_020335125.1 or WP_020336012.1 | -
Fatty acid  CoA ligase  tetradecanoate | ATP + CoA + Tetradecanoate (n-C14:0) -> AMP + Diphosphate + Tetradecanoyl-CoA (n-C14:0CoA) | cytosol | - | WP_020334968.1 or WP_020335574.1 | -

Genes: WP_020333787.1, WP_020336012.1, WP_020335125.1, WP_020334968.1, WP_020335574.1